Gluconeogenesis in Colletotrichum tanaceti

Class: Carbohydrate biosynthesis. Proteins placed by automatic annotation (unreviewed entries).

Member: triose-phosphate isomerase (EC 5.3.1.1). Genes: tpi-1 (CTA1_8835, A0A4U6X4K2), CTA1_12263 (A0A4U6X5A1)
  D-glyceraldehyde 3-phosphate = dihydroxyacetone phosphate [RHEA:18585]
Member: phosphoenolpyruvate carboxykinase (ATP) (EC 4.1.1.49). Genes: acu-6 (CTA1_421, A0A4U6XPS7)
  oxaloacetate + ATP = phosphoenolpyruvate + ADP + CO2 [RHEA:18617]
Member: pyruvate carboxylase (EC 6.4.1.1). Genes: pyc (CTA1_8663, A0A4U6XSI0)
  hydrogencarbonate + pyruvate + ATP = oxaloacetate + ADP + phosphate + H(+) [RHEA:20844]
